MapMan bin: Protein modification > phosphorylation > TKL protein kinase superfamily > G-Lectin protein kinase families > protein kinase (SD-2)
Species: Gossypium hirsutum
Database: MapMan bin assignment (PLAZA 5.0)
Identifier: 18.4.1.24.2
Parent bin: Protein modification > phosphorylation > TKL protein kinase superfamily > G-Lectin protein kinase families

Genes assigned to this bin (39):
- Gohir.A02G061300
- Gohir.A13G008250
- Gohir.A03G047500
- Gohir.D03G067000
- Gohir.A05G158600
- Gohir.A03G161500
- Gohir.D06G019500
- Gohir.A13G018800
- Gohir.D09G148866
- Gohir.D06G056000
- Gohir.D02G090100
- Gohir.D05G161250
- Gohir.A05G053800
- Gohir.A06G057700
- Gohir.D03G119600
- Gohir.D02G066700
- Gohir.D12G254900
- Gohir.A10G073800
- Gohir.D09G148833
- Gohir.A05G233100
- Gohir.D05G057200
- Gohir.A02G108501
- Gohir.D10G077400
- Gohir.D02G066800
- Gohir.D05G264700
- Gohir.A13G018900
- Gohir.D07G002600
- Gohir.D13G030000
- Gohir.D06G043400
- Gohir.D05G235500
- Gohir.A06G022100
- Gohir.D12G139775
- Gohir.D13G030200
- Gohir.D01G049700
- Gohir.D13G008900
- Gohir.D02G184800
- Gohir.A12G254400
- Gohir.A05G262500
- Gohir.D05G209700
